One subsystem of Path2Models BMID000000140786, a genome-scale metabolic model of Burkholderia phytofirmans (strain DSM 17436 / PsJN): 13 reactions and 20 genes.
The model assigns no subsystems; reactions are grouped by the KEGG pathway of their KEGG reaction, so a group may be only a fragment of its pathway. Arrows are two-way because the pipeline did not curate directions.

1. 5,10-Methylenetetrahydrofolate:glycine hydroxymethyltransferase, EC 2.1.2.1
   (6R)-5,10-methylenetetrahydrofolate + H2O + glycine <=> L-serine + (6S)-5,6,7,8-tetrahydrofolate  (intracellular)
   Genes: Bphyt_0271 or Bphyt_0765 or Bphyt_5063 or Bphyt_3880 or MetaCyc_GJEX_269_MONOMER or MetaCyc_GJEX_769_MONOMER or MetaCyc_GJEX_5136_MONOMER

2. alpha-Aminopropiononitrile aminohydrolase, EC 3.5.5.1
   H(+) + 2 H2O + alpha-aminopropionitrile <=> NH4(+) + alanine  (intracellular)
   Genes: Bphyt_0727

3. L-Asparagine amidohydrolase, EC 3.5.1.1, 3.5.1.38, 3.5.5.4
   NH4(+) + L-aspartate(1-) <=> L-asparagine zwitterion + H2O  (intracellular)
   Genes: Bphyt_1778 or Bphyt_4228 or MetaCyc_GJEX_1436_MONOMER or MetaCyc_GJEX_3177_MONOMER

4. L-aspartate:ammonia ligase (AMP-forming), EC 6.3.1.1, 6.3.5.4
   H(+) + diphosphate(3-) + AMP + L-asparagine zwitterion <=> NH4(+) + ATP + L-aspartate(1-)  (intracellular)
   Genes: Bphyt_1778 or Bphyt_4228

5. gamma-Amino-gamma-cyanobutanoate aminohydrolase, EC 3.5.5.1
   2 H2O + gamma-Amino-gamma-cyanobutanoate <=> NH4(+) + glutamate(1-)  (intracellular)
   Genes: Bphyt_0727

6. Formamide amidohydrolase, EC 3.5.1.49
   formamide + H2O <=> NH4(+) + formate  (intracellular)
   Genes: MetaCyc_GJEX_5826_MONOMER

7. (5-Glutamyl)-peptide:amino-acid 5-glutamyltransferase, EC 2.3.2.2
   H2O + gamma-Glutamyl-beta-cyanoalanine <=> H(+) + 3-cyano-L-alaninate + L-glutamate  (intracellular)
   Genes: Bphyt_2827 or Bphyt_3315 or Bphyt_4301 or Bphyt_4650 or Bphyt_5252

8. gamma-Glutamyl-beta-aminopropiononitrile amidohydrolase, EC 2.3.2.2
   H2O + gamma-glutamyl-beta-aminopropiononitrile <=> β-aminopropionitrile + L-glutamate  (intracellular)
   Genes: Bphyt_2827 or Bphyt_3315 or Bphyt_4301 or Bphyt_4650 or Bphyt_5252

9. RXN-5341.c, EC 3.2.1.21
   H2O + linamarin <=> beta-D-glucose + 2-hydroxy-2-methylpropanenitrile  (intracellular)
   Genes: Bphyt_5888 or MetaCyc_GJEX_5960_MONOMER

10. RXN-9674.c, EC 3.2.1.21
   beta-D-glucose + (2R)-2-hydroxy-2-methylbutanenitrile <=> lotaustralin + H2O  (intracellular)
   Genes: Bphyt_5888 or MetaCyc_GJEX_5960_MONOMER

11. RXN-9588.c, EC 3.2.1.-, 3.2.1.21
   H2O + dhurrin <=> beta-D-glucose + (S)-4-hydroxymandelonitrile  (intracellular)
   Genes: Bphyt_5888

12. amygdalin beta-glucosidase, EC 3.2.1.117, 3.2.1.21
   H2O + (R)-amygdalin <=> (R)-prunasin + D-glucopyranose  (intracellular)
   Genes: Bphyt_5888

13. (R)-Prunasin beta-D-glucohydrolase, EC 3.2.1.118, 3.2.1.21
   H2O + (R)-prunasin <=> mandelonitrile + D-glucopyranose  (intracellular)
   Genes: Bphyt_5888

Subsystem: Cyanoamino acid metabolism